EMBL GEMs Bacillus fastidiosus NBRC 101226: Alanine and Aspartate Metabolism
Organism: Bacillus fastidiosus NBRC 101226
6 reactions and 10 genes.
The model file names no subsystems; reactions are grouped by the subsystem or pathway that their identifiers have in BiGG, VMH, KEGG or MetaCyc, so a group may be only a fragment of its pathway.

1. Alanine racemase (ALAR), EC 5.1.1.1
   L-Alanine <-> D-Alanine  (cytosol)
   Genes: WP_066235457.1

2. L-alanine transaminase (ALATA_L), EC 2.6.1.2
   2-Oxoglutarate + L-Alanine <-> L-Glutamate + Pyruvate  (cytosol)
   Genes: BFA01S_RS12050

3. Aspartate transaminase (ASPTA), EC 2.6.1.1
   2-Oxoglutarate + L-Aspartate <-> L-Glutamate + Oxaloacetate  (cytosol)
   Genes: BFA01S_RS01695 or phnW or BFA01S_RS13465 or WP_082799986.1

4. L-asparaginase (ASNN), EC 3.5.1.38
   L-Asparagine + H2O -> L-Aspartate + Ammonium  (cytosol)
   Genes: WP_066228641.1

5. Asparagine synthase (glutamine-hydrolysing) (ASNS1), EC 6.3.5.4
   L-Aspartate + ATP + L-Glutamine + H2O -> AMP + L-Asparagine + L-Glutamate + H+ + Diphosphate  (cytosol)
   Genes: asnB or WP_082799828.1

6. L-aspartate oxidase (ASPO1), EC 1.4.3.2
   L-Aspartate + H2O + O2 -> Hydrogen peroxide + Ammonium + Oxaloacetate  (cytosol)
   Genes: nadB

Genes: WP_066235457.1, BFA01S_RS12050, WP_066228641.1, asnB, WP_082799828.1, nadB, BFA01S_RS01695, phnW, BFA01S_RS13465, WP_082799986.1